L-histidine biosynthesis in Bacillus cereus ATCC 14579

Class: Amino-acid biosynthesis. Proteins placed by automatic annotation (unreviewed entries).

Sub-pathway: L-histidine from 5-phospho-alpha-D-ribose 1-diphosphate
Step 8 of 9: histidinol-phosphatase (EC 3.1.3.15). Genes: BC_1413 (Q81FZ9)
  L-histidinol phosphate + H2O = L-histidinol + phosphate [RHEA:14465]
